# Methane metabolism - Enterococcus faecium Aus0085
KEGG pathway efau00680
Organism: Enterococcus faecium Aus0085 (Prokaryotes > Bacteria > Bacilli > Enterococcus)
Projected from a reference pathway through KEGG orthologs, so not all of it need apply to this organism.
Class: Metabolism > Energy metabolism

Methane is metabolized principally by methanotrophs and methanogens in the global carbon cycle. Methanotrophs consume methane as the only source of carbon, while methanogens produce methane as a metabolic byproduct. Methylotrophs, which are microorganisms that can obtain energy for growth by oxidizing one-carbon compounds, such as methanol and methane, are situated between methanotrophs and methanogens. Methanogens can obtain energy for growth by converting a limited number of substrates to methane under anaerobic conditions. Three types of methanogenic pathways are known: CO2 to methane, methanol to methane, and acetate to methane. Methanogens use 2-mercaptoethanesulfonate (CoM; coenzyme M) as the terminal methyl carrier in methanogenesis and have four enzymes for CoM biosynthesis. Coenzyme B-Coenzyme M heterodisulfide reductase (Hdr), requiring for the final reaction steps of methanogenic pathway, is divided into two types: cytoplasmic HdrABC in most methanogens and membrane-bound HdrED in Methanosarcina species. In methanotrophs and methyltrophs methane is oxidized to form formaldehyde, which is at the diverging point for further oxidation to CO2 for energy source and assimilation for biosynthesis. There are three pathways that convert formaldehyde to C2 or C3 compounds: serine pathway, ribulose monophosphate pathway, and xylulose monophosphate pathway. The first two pathways are found in prokaryotes and the third is found in yeast. As a special case of methylotrophs, various amines can be used as carbon sources in trimethylamine metabolism.

Formaldehyde assimilation, ribulose monophosphate pathway (module M00345, partly present)
1) D-Ribulose 5-phosphate + Formaldehyde => D-arabino-Hex-3-ulose 6-phosphate. Reaction R05338. No gene is listed for this step.
2) D-arabino-Hex-3-ulose 6-phosphate => D-Fructose 6-phosphate. Reaction R05339. No gene is listed for this step.
3) D-Fructose 6-phosphate => D-Fructose 1,6-bisphosphate. ATP + D-Fructose 6-phosphate <=> ADP + D-Fructose 1,6-bisphosphate (R00756, EC 2.7.1.11). Catalysed by 6-phosphofructokinase 1: pfkA (EFAU085_01044).
4) D-Fructose 1,6-bisphosphate <=> D-Glyceraldehyde 3-phosphate. D-Fructose 1,6-bisphosphate <=> Glycerone phosphate + D-Glyceraldehyde 3-phosphate (R01068, EC 4.1.2.13). Catalysed by fructose-bisphosphate aldolase, class II: EFAU085_00294, fba (EFAU085_00643), EFAU085_00649.

Further reactions
* Glycine => L-Serine. 5,10-Methylenetetrahydrofolate + Glycine + H2O <=> Tetrahydrofolate + L-Serine (R00945, EC 2.1.2.1). Catalysed by glycine hydroxymethyltransferase: glyA (EFAU085_02363).
* 2-Phospho-D-glycerate <=> Phosphoenolpyruvate. 2-Phospho-D-glycerate <=> Phosphoenolpyruvate + H2O (R00658, EC 4.2.1.11). Catalysed by enolase 1/2/3: eno (EFAU085_02099).
* Acetate <=> Acetyl phosphate. ATP + Acetate <=> ADP + Acetyl phosphate (R00315, EC 2.7.2.1). Catalysed by acetate kinase: ackA (EFAU085_02590).
* Acetyl phosphate <=> Acetyl-CoA. Acetyl-CoA + Orthophosphate <=> CoA + Acetyl phosphate (R00230, EC 2.3.1.8). Catalysed by phosphate acetyltransferase: EFAU085_00600.
* D-Fructose 1,6-bisphosphate => D-Fructose 6-phosphate. D-Fructose 1,6-bisphosphate + H2O <=> D-Fructose 6-phosphate + Orthophosphate (R00762, EC 3.1.3.11). Catalysed by fructose-1,6-bisphosphatase III: EFAU085_02129.
* 3-Phospho-D-glycerate => 3-Phosphonooxypyruvate. 3-Phospho-D-glycerate + NAD+ <=> 3-Phosphonooxypyruvate + NADH + H+ (R01513, EC 1.1.1.95). Catalysed by D-3-phosphoglycerate dehydrogenase / 2-oxoglutarate reductase: EFAU085_02402.
* L-Serine => 5,10-Methylenetetrahydromethanopterin. L-Serine + 5,6,7,8-Tetrahydromethanopterin <=> 5,10-Methylenetetrahydromethanopterin + Glycine + H2O (R09099, EC 2.1.2.1). Catalysed by glycine hydroxymethyltransferase: glyA.
* 2-Phospho-D-glycerate <=> 3-Phospho-D-glycerate (R01518, EC 5.4.2.11). Catalysed by 2,3-bisphosphoglycerate-dependent phosphoglycerate mutase: EFAU085_00050, EFAU085_01647.
* S-(Hydroxymethyl)glutathione => S-Formylglutathione. S-(Hydroxymethyl)glutathione + NAD+ <=> S-Formylglutathione + NADH + H+ (R06983, EC 1.1.1.284). Catalysed by S-(hydroxymethyl)glutathione dehydrogenase / alcohol dehydrogenase: EFAU085_00267.

Compounds on the reference map, across all species
CO2; Pyruvate; Acetyl-CoA; Acetate; Oxaloacetate; Glycine; Glyoxylate; Formate; L-Serine; Formaldehyde; Phosphoenolpyruvate; L-Tyrosine; D-Fructose 6-phosphate; Tetrahydrofolate; Glycerone phosphate; D-Glyceraldehyde 3-phosphate; Methanol; 5,10-Methylenetetrahydrofolate; (S)-Malate; Hydroxypyruvate; Glycerone; 3-Phospho-D-glycerate; D-Ribulose 5-phosphate; Methylamine; Acetyl phosphate; D-Xylulose 5-phosphate; CO; D-Glycerate; 2-Oxoadipate; D-Fructose 1,6-bisphosphate; Tyramine; Dimethylamine; Trimethylamine; Sulfoacetaldehyde; 2-Phospho-D-glycerate; Methanofuran; Coenzyme F420; Formylmethanofuran; O-Phospho-L-serine; S-Formylglutathione; N-Methyl-L-glutamate; Reduced coenzyme F420; Trimethylamine N-oxide; 5,6,7,8-Tetrahydromethanopterin; 5-Formyl-5,6,7,8-tetrahydromethanopterin; Methane; 3-Phosphonooxypyruvate; Coenzyme M; 2-(Methylthio)ethanesulfonate; 5,10-Methenyltetrahydromethanopterin; L-Malyl-CoA; 5,10-Methylenetetrahydromethanopterin; 5-Methyl-5,6,7,8-tetrahydromethanopterin; Coenzyme B; 5-Amino-6-(1-D-ribitylamino)uracil; Coenzyme M 7-mercaptoheptanoylthreonine-phosphate heterodisulfide; 3-Sulfopyruvate; D-arabino-Hex-3-ulose 6-phosphate; (2R)-O-Phospho-3-sulfolactate; (2R)-3-Sulfolactate; S-(Hydroxymethyl)glutathione; (R)-(Homo)2-citrate; 2-Oxopimelate; 2-Oxosuberate; 7-Oxoheptanoic acid; 7-Mercaptoheptanoic acid; 7-Mercaptoheptanoylthreonine; (-)-threo-Iso(homo)2-citrate; (R)-(Homo)3-citrate; (-)-threo-Iso(homo)3-citrate; 5-Methyl-H4SPT; Tetrahydrosarcinapterin; Coenzyme F420-3; Coenzyme F420-1; Coenzyme F420-0; 7,8-Didemethyl-8-hydroxy-5-deazariboflavin; (2S)-Lactyl-2-diphospho-5'-guanosine; (2S)-2-Phospholactate; cis-(Homo)2-aconitate; cis-(Homo)3-aconitate; gamma-Glutamyltyramine; (5-Formylfuran-3-yl)methyl phosphate; [5-(Aminomethyl)furan-3-yl]methyl phosphate; [5-(Aminomethyl)furan-3-yl]methyl diphosphate; (4-{4-[2-(gamma-L-Glutamylamino)ethyl]phenoxymethyl}furan-2-yl)methanamine; 5-Amino-5-(4-hydroxybenzyl)-6-(D-ribitylimino)-5,6-dihydrouracil; Dehydro coenzyme F420-0; Enolpyruvoyl-2-diphospho-5'-guanosine

Related pathways
* Glycolysis / Gluconeogenesis; Pentose phosphate pathway; Glycine, serine and threonine metabolism; Lysine biosynthesis; Glyoxylate and dicarboxylate metabolism; Other carbon fixation pathways; Riboflavin metabolism; Folate biosynthesis; Nitrogen metabolism; Sulfur metabolism
